# Degradation of flavonoids - Paracoccus saliphilus
KEGG pathway psap00946
Organism: Paracoccus saliphilus (Prokaryotes > Bacteria > Alphaproteobacteria > Paracoccus)
Derived from the reference map by orthology, which does not show that the pathway is active here.
Class: Metabolism > Biosynthesis of other secondary metabolites

Reactions
* Daidzin => Daidzein. Daidzin + H2O <=> Daidzein + beta-D-Glucose (R13051, EC 3.2.1.21). Catalysed by beta-glucosidase: JHX88_09450.
* Genistin => Genistein. Genistin + H2O <=> Genistein + beta-D-Glucose (R13052, EC 3.2.1.21). Catalysed by beta-glucosidase: JHX88_09450.
* Isoquercitrin => Quercetin. Isoquercitrin + H2O <=> Quercetin + beta-D-Glucose (R13065, EC 3.2.1.21). Catalysed by beta-glucosidase: JHX88_09450.
* Naringenin 7-O-beta-D-glucoside => Naringenin. Naringenin 7-O-beta-D-glucoside + H2O <=> Naringenin + beta-D-Glucose (R13081, EC 3.2.1.21). Catalysed by beta-glucosidase: JHX88_09450.
